# Pentose and glucuronate interconversions - Corynebacterium sp. SCR221107
KEGG pathway cors00040
Organism: Corynebacterium sp. SCR221107 (Prokaryotes > Bacteria > Actinomycetota > Corynebacterium)
Genes are placed on KEGG's reference pathway by orthology. The organism may not use every step.
Class: Metabolism > Carbohydrate metabolism

Reactions
UDP-glucose <=> UDP-glucuronate. UDP-glucose + H2O + 2 NAD+ <=> UDP-glucuronate + 2 NADH + 2 H+ (R00286, EC 1.1.1.22). Catalysed by UDPglucose 6-dehydrogenase: PAB09_11915.
D-Xylulose <=> D-Xylulose 5-phosphate. ATP + D-Xylulose <=> ADP + D-Xylulose 5-phosphate (R01639, EC 2.7.1.17). Catalysed by xylulokinase: PAB09_09765.
D-Glucose 1-phosphate => UDP-glucose. UTP + D-Glucose 1-phosphate <=> Diphosphate + UDP-glucose (R00289, EC 2.7.7.9). Catalysed by UTP--glucose-1-phosphate uridylyltransferase: PAB09_04490.
D-Ribulose 5-phosphate <=> D-Xylulose 5-phosphate (R01529, EC 5.1.3.1). Catalysed by ribulose-phosphate 3-epimerase: rpe (PAB09_07415).
